Target: Fastkd3
Organism: Mus musculus (translated from human by orthology)
Evidence: text mining, prediction, high-throughput screens or automatic expansion of pathway diagrams; not curated as such by hand
Identifier: Q8BSN9
Protein name: FAST kinase domain-containing protein 3, mitochondrial

Text-mined or predicted regulation:
1. E2f4 (Transcription factor E2F4) regulates transcription of Fastkd3 [HTRIdb, PAZAR, DoRothEA confidence D; PMID 17531812]
2. Transcription factors without a cited paper, each regulates transcription of Fastkd3: Cebpa, Ets1, Fos, Stat1, Tfap2c [PAZAR, DoRothEA confidence D]